A KEGG organism pathway
Organism: Planktothrix rubescens (Prokaryotes > Bacteria > Cyanobacteriota > Planktothrix)
Projected from a reference pathway through KEGG orthologs, so not all of it need apply to this organism.

## Reaction sequence 1
1. D-Glucose 1-phosphate => UDP-glucose. UTP + D-Glucose 1-phosphate <=> Diphosphate + UDP-glucose (R00289, EC 2.7.7.9). Catalysed by UTP---glucose-1-phosphate uridylyltransferase: cugP (PCC7821_04068).
2. UDP-glucose => UDP-6-sulfoquinovose. UDP-glucose + Sulfite <=> UDP-6-sulfoquinovose + H2O (R05775, EC 3.13.1.1). Catalysed by UDP-sulfoquinovose synthase: SQD1 (PCC7821_02606).
3. UDP-6-sulfoquinovose + 1,2-Diacyl-sn-glycerol => Sulfoquinovosyldiacylglycerol. UDP-6-sulfoquinovose + 1,2-Diacyl-sn-glycerol <=> Sulfoquinovosyldiacylglycerol + UDP (R06867). Catalysed by sulfoquinovosyltransferase: SQD2 (PCC7821_01475).

## Further reactions
  (2R)-3-Sulfolactate <=> 3-Sulfopyruvate. (2R)-3-Sulfolactate + NAD+ <=> 3-Sulfopyruvate + NADH + H+ (R07136, EC 1.1.1.37). Catalysed by malate dehydrogenase: mdh (PCC7821_01668).

The pathway described above: Sulfoquinovose metabolism - Planktothrix rubescens
KEGG pathway prun00566

## Modules complete in this genome
  Sulfoquinovosyldiacylglycerol (SQDG) biosynthesis, glucose-1P => SQDG (M01048)
